Molybdopterin biosynthesis in Aspergillus eucalypticola CBS 122712

Class: Cofactor biosynthesis. Proteins placed by automatic annotation (unreviewed entries).

Member: molybdopterin synthase (EC 2.8.1.12). Genes: cnxH (BO83DRAFT_317688, A0A317V5N1)
  2 [molybdopterin-synthase sulfur-carrier protein]-C-terminal-Gly-aminoethanethioate + cyclic pyranopterin phosphate + H2O = molybdopterin + 2 [molybdopterin-synthase sulfur-carrier protein]-C-terminal Gly-Gly + 2 H(+) [RHEA:26333]
Member: molybdopterin molybdotransferase (EC 2.10.1.1); molybdopterin adenylyltransferase (EC 2.7.7.75). Genes: BO83DRAFT_356592 (A0A317W4D6)
  adenylyl-molybdopterin + molybdate = Mo-molybdopterin + AMP + H(+) [RHEA:35047]
  molybdopterin + ATP + H(+) = adenylyl-molybdopterin + diphosphate [RHEA:31331]
Member: molybdopterin-synthase adenylyltransferase (EC 2.7.7.80); molybdopterin synthase sulfurtransferase (EC 2.8.1.11). Genes: uba4 (BO83DRAFT_356862, A0A317VVJ5)
  [molybdopterin-synthase sulfur-carrier protein]-C-terminal Gly-Gly + ATP + H(+) = [molybdopterin-synthase sulfur-carrier protein]-C-terminal Gly-Gly-AMP + diphosphate [RHEA:43616]
  [molybdopterin-synthase sulfur-carrier protein]-C-terminal Gly-Gly-AMP + S-sulfanyl-L-cysteinyl-[cysteine desulfurase] + AH2 = [molybdopterin-synthase sulfur-carrier protein]-C-terminal-Gly-aminoethanethioate + L-cysteinyl-[cysteine desulfurase] + A + AMP + 2 H(+) [RHEA:48612]
Member: cyclic pyranopterin monophosphate synthase (EC 4.6.1.17). Genes: BO83DRAFT_444092 (A0A317VPZ1)
  (8S)-3',8-cyclo-7,8-dihydroguanosine 5'-triphosphate = cyclic pyranopterin phosphate + diphosphate [RHEA:49580]
Member: cyclic pyranopterin monophosphate synthase (EC 4.6.1.17); GTP 3',8-cyclase (EC 4.1.99.22). Genes: BO83DRAFT_418774 (A0A317V4M2)
  (8S)-3',8-cyclo-7,8-dihydroguanosine 5'-triphosphate = cyclic pyranopterin phosphate + diphosphate [RHEA:49580]
  GTP + AH2 + S-adenosyl-L-methionine = (8S)-3',8-cyclo-7,8-dihydroguanosine 5'-triphosphate + 5'-deoxyadenosine + L-methionine + A + H(+) [RHEA:49576]
Other members. Genes: cnxG (BO83DRAFT_383145, A0A317UNK6)
